Organism: Exiguobacterium sp. AT1b. Proteins placed by automatic annotation (unreviewed entries).

Sub-pathway: D-fructose 6-phosphate from N-acetylneuraminate
Step 3 of 5: N-acylglucosamine-6-phosphate 2-epimerase (EC 5.1.3.9). Genes: nanE (EAT1b_1285, C4KYP9)
  an N-acyl-D-glucosamine 6-phosphate = an N-acyl-D-mannosamine 6-phosphate [RHEA:23932]

Pathway: N-acetylneuraminate degradation (amino-sugar metabolism) in Exiguobacterium sp. AT1b.
